7,8-dihydroneopterin triphosphate biosynthesis in Raineya orbicola

Class: Cofactor biosynthesis. Proteins placed by automatic annotation (unreviewed entries).

Sub-pathway: 7,8-dihydroneopterin triphosphate from GTP
Step 1 of 1: GTP cyclohydrolase I (EC 3.5.4.16). Genes: folE (Rain11_1567, A0A2N3IEZ8)
  GTP + H2O = 7,8-dihydroneopterin 3'-triphosphate + formate + H(+) [RHEA:17473]
